23S rRNA modification in Methanocaldococcus jannaschii DSM 2661

Genome GCF_000091665.1 (Euryarchaeota); 5 of 12 orthologous groups present.

- RlmE, 23S rRNA U2552 (ribose-2'-O)-methylase RlmE/FtsJ (COG0293; EC 2.1.1.166): MJ_RS06725 (WP_010870770.1, 349 aa), MJ_RS07360 (WP_010870893.1, 245 aa)
- RlmK, 23S rRNA G2069 N7-methylase RlmK or C1962 C5-methylase RlmI (COG1092; EC 2.1.1.264): MJ_RS08775 (WP_064496889.1, 385 aa), MJ_RS08795 (WP_010871177.1, 385 aa)
- RlmL, 23S rRNA G2445 N2-methylase RlmL (COG0116; EC 2.1.1.173): MJ_RS02310 (WP_010869937.1, 381 aa)
- RlhA, 23S rRNA C2501 and tRNA U34 5'-hydroxylation protein RlhA/YrrN/YrrO (COG0826): MJ_RS00450 (WP_064496387.1, 404 aa), MJ_RS08815 (WP_010871181.1, 332 aa)
- YhaM, 23S rRNA maturation 3'-5' exoribonuclease YhaM (COG3481): MJ_RS04485 (WP_010870351.1, 249 aa)
Not found in this genome: RlmF (COG3129), RlmH (COG1576), RlmJ (COG2961), RlmM (COG2933), RlmN (COG0820), RluA (COG0564), MrnC (COG1939)
